Pathway: Histidine metabolism - Butyrivibrio proteoclasticus
KEGG pathway bpb00340
Organism: Butyrivibrio proteoclasticus (Prokaryotes > Bacteria > Clostridia > Butyrivibrio)
The steps and any description are KEGG's general ones. This genome's genes are matched to them by orthology.
Class: Metabolism > Amino acid metabolism

[Histidine biosynthesis, PRPP => histidine (module M00026, complete in this genome)]
Step 1: 5-Phospho-alpha-D-ribose 1-diphosphate <=> 1-(5-Phospho-D-ribosyl)-ATP. 1-(5-Phospho-D-ribosyl)-ATP + Diphosphate <=> ATP + 5-Phospho-alpha-D-ribose 1-diphosphate (R01071, EC 2.4.2.17). Catalysed by ATP phosphoribosyltransferase: hisG (bpr_I1450); ATP phosphoribosyltransferase regulatory subunit: hisZ (bpr_I1451).
Step 2: 1-(5-Phospho-D-ribosyl)-ATP => Phosphoribosyl-AMP. 1-(5-Phospho-D-ribosyl)-ATP + H2O <=> Phosphoribosyl-AMP + Diphosphate (R04035, EC 3.6.1.31). Catalysed by phosphoribosyl-AMP cyclohydrolase / phosphoribosyl-ATP pyrophosphohydrolase: hisIE (bpr_I1447).
Step 3: Phosphoribosyl-AMP => 5-(5-Phospho-D-ribosylaminoformimino)-1-(5-phosphoribosyl)-imidazole-4-carboxamide. Phosphoribosyl-AMP + H2O <=> 5-(5-Phospho-D-ribosylaminoformimino)-1-(5-phosphoribosyl)-imidazole-4-carboxamide (R04037, EC 3.5.4.19). Catalysed by phosphoribosyl-AMP cyclohydrolase / phosphoribosyl-ATP pyrophosphohydrolase: hisIE.
Step 4: 5-(5-Phospho-D-ribosylaminoformimino)-1-(5-phosphoribosyl)-imidazole-4-carboxamide <=> N-(5'-Phospho-D-1'-ribulosylformimino)-5-amino-1-(5''-phospho-D-ribosyl)-4-imidazolecarboxamide (R04640, EC 5.3.1.16). Catalysed by phosphoribosylformimino-5-aminoimidazole carboxamide ribotide isomerase: hisA (bpr_I2452).
Step 5: N-(5'-Phospho-D-1'-ribulosylformimino)-5-amino-1-(5''-phospho-D-ribosyl)-4-imidazolecarboxamide => D-erythro-1-(Imidazol-4-yl)glycerol 3-phosphate. N-(5'-Phospho-D-1'-ribulosylformimino)-5-amino-1-(5''-phospho-D-ribosyl)-4-imidazolecarboxamide + L-Glutamine <=> D-erythro-1-(Imidazol-4-yl)glycerol 3-phosphate + 1-(5'-Phosphoribosyl)-5-amino-4-imidazolecarboxamide + L-Glutamate (R04558, EC 4.3.2.10). Catalysed by imidazole glycerol-phosphate synthase subunit HisF: hisF (bpr_I1241); imidazole glycerol-phosphate synthase subunit HisH: hisH (bpr_I1240).
Step 6: D-erythro-1-(Imidazol-4-yl)glycerol 3-phosphate => 3-(Imidazol-4-yl)-2-oxopropyl phosphate. D-erythro-1-(Imidazol-4-yl)glycerol 3-phosphate <=> 3-(Imidazol-4-yl)-2-oxopropyl phosphate + H2O (R03457, EC 4.2.1.19). Catalysed by imidazoleglycerol-phosphate dehydratase: hisB (bpr_I1448).
Step 7: 3-(Imidazol-4-yl)-2-oxopropyl phosphate <=> L-Histidinol phosphate. L-Histidinol phosphate + 2-Oxoglutarate <=> 3-(Imidazol-4-yl)-2-oxopropyl phosphate + L-Glutamate (R03243, EC 2.6.1.9). Catalysed by histidinol-phosphate aminotransferase: hisC (bpr_I2391).
Step 8: L-Histidinol phosphate => L-Histidinol. L-Histidinol phosphate + H2O <=> L-Histidinol + Orthophosphate (R03013, EC 3.1.3.15). Catalysed by histidinol-phosphatase (PHP family): hisJ (bpr_I2051).
Step 9: L-Histidinol => L-Histidinal. L-Histidinol + NAD+ <=> L-Histidinal + NADH + H+ (R03012, EC 1.1.1.23). Catalysed by histidinol dehydrogenase: hisD (bpr_I1449).
Step 10: L-Histidinal => L-Histidine. L-Histidinal + H2O + NAD+ <=> L-Histidine + NADH + H+ (R01163, EC 1.1.1.23). Catalysed by histidinol dehydrogenase: hisD.

[Further reactions]
* Imidazole-4-acetaldehyde => Imidazole-4-acetate. Imidazole-4-acetaldehyde + NAD+ + H2O <=> Imidazole-4-acetate + NADH + H+ (R04065, EC 1.2.1.3). Catalysed by aldehyde dehydrogenase (NAD+): bpr_I1005.

[Modules complete in this genome]
* Histidine biosynthesis, PRPP => histidine (M00026)
